Urea cycle in Martelella mediterranea DSM 17316

Class: Nitrogen metabolism. Proteins placed by automatic annotation (unreviewed entries).

Sub-pathway: L-ornithine and urea from L-arginine
Step 1 of 1: arginase (EC 3.5.3.1). Genes: arcA_2 (Mame_00881, A0A1U9YXU8)
  L-arginine + H2O = urea + L-ornithine [RHEA:20569]
